Ribosome 30S subunit in Staphylococcus aureus sub aureus N315

Genome GCF_000009645.1 (Bacilli); 21 of 21 orthologous groups present.

- RpsA, Ribosomal protein S1 (COG0539): SA_RS07400 (WP_000133961.1, 391 aa)
- RpsB, Ribosomal protein S2 (COG0052): SA_RS06225 (WP_000268484.1, 255 aa)
- RpsC, Ribosomal protein S3 (COG0092): SA_RS11735 (WP_000529877.1, 217 aa)
- RpsD, Ribosomal protein S4 or related protein (COG0522): SA_RS08675 (WP_000090512.1, 200 aa)
- RpsE, Ribosomal protein S5 (COG0098): SA_RS11680 (WP_000113851.1, 166 aa)
- RpsF, Ribosomal protein S6 (COG0360): SA_RS02015 (WP_001261460.1, 98 aa)
- RpsG, Ribosomal protein S7 (COG0049): SA_RS02950 (WP_001137495.1, 156 aa)
- RpsH, Ribosomal protein S8 (COG0096): SA_RS11695 (WP_000178881.1, 132 aa)
- RpsI, Ribosomal protein S9 (COG0103): SA_RS11600 (WP_001790547.1, 130 aa)
- RpsJ, Ribosomal protein S10 (COG0051): SA_RS11770 (WP_001118667.1, 102 aa)
- RpsK, Ribosomal protein S11 (COG0100): SA_RS11640 (WP_000101625.1, 129 aa)
- RpsL, Ribosomal protein S12 (COG0048): SA_RS02945 (WP_001142337.1, 137 aa)
- RpsM, Ribosomal protein S13 (COG0099): SA_RS11645 (WP_000090796.1, 121 aa)
- RpsN, Ribosomal protein S14 (COG0199): SA_RS06655 (WP_001085655.1, 89 aa), SA_RS11700 (WP_001140799.1, 61 aa)
- RpsO, Ribosomal protein S15P/S13E (COG0184): SA_RS06315 (WP_001018328.1, 89 aa)
- RpsP, Ribosomal protein S16 (COG0228): SA_RS06125 (WP_000268754.1, 91 aa)
- RpsQ, Ribosomal protein S17 (COG0186): SA_RS11720 (WP_000004085.1, 87 aa)
- RpsR, Ribosomal protein S18 (COG0238): SA_RS02025 (WP_000897044.1, 80 aa)
- RpsS, Ribosomal protein S19 (COG0185): SA_RS11745 (WP_000124353.1, 92 aa)
- RpsT, Ribosomal protein S20 (COG0268): SA_RS07985 (WP_001274017.1, 83 aa)
- RpsU, Ribosomal protein S21 (COG0828): SA_RS07930 (WP_000048060.1, 58 aa)
